RNA biosynthesis > RNA polymerase II-dependent transcription > transcription initiation > TFIIh basal transcription factor complex > core module > component SSL1
Aegilops tauschii, MapMan bin assignment (PLAZA 5.0)

Identifier: 15.3.3.5.1.2
Parent bin: RNA biosynthesis > RNA polymerase II-dependent transcription > transcription initiation > TFIIh basal transcription factor complex > core module

Genes assigned to this bin (1):
- AET2Gv20822100
